Pathway: Purine metabolism - Actinobacillus succinogenes
KEGG pathway asu00230
Organism: Actinobacillus succinogenes (Prokaryotes > Bacteria > other Gammaproteobacteria > Actinobacillus)
Derived from the reference map by orthology, which does not show that the pathway is active here.
Class: Metabolism > Nucleotide metabolism

## De novo purine biosynthesis, PRPP + glutamine => IMP (module M00048, complete in this genome)
1. 5-Phospho-alpha-D-ribose 1-diphosphate + L-Glutamine => 5-Phosphoribosylamine. 5-Phosphoribosylamine + Diphosphate + L-Glutamate <=> L-Glutamine + 5-Phospho-alpha-D-ribose 1-diphosphate + H2O (R01072, EC 2.4.2.14). Catalysed by amidophosphoribosyltransferase: Asuc_1708.
2. 5-Phosphoribosylamine => 5'-Phosphoribosylglycinamide. ATP + 5-Phosphoribosylamine + Glycine <=> ADP + Orthophosphate + 5'-Phosphoribosylglycinamide (R04144, EC 6.3.4.13). Catalysed by phosphoribosylamine---glycine ligase: Asuc_1148.
3. 5'-Phosphoribosylglycinamide => 5'-Phosphoribosyl-N-formylglycinamide. 10-Formyltetrahydrofolate + 5'-Phosphoribosylglycinamide <=> Tetrahydrofolate + 5'-Phosphoribosyl-N-formylglycinamide (R04325, EC 2.1.2.2). Catalysed by phosphoribosylglycinamide formyltransferase 1: Asuc_0730. Alternatively: Formate + ATP + 5'-Phosphoribosylglycinamide <=> ADP + Orthophosphate + 5'-Phosphoribosyl-N-formylglycinamide (R06974, EC 6.3.1.21). Catalysed by phosphoribosylglycinamide formyltransferase 2: Asuc_0686.
4. 5'-Phosphoribosyl-N-formylglycinamide => 2-(Formamido)-N1-(5'-phosphoribosyl)acetamidine. ATP + 5'-Phosphoribosyl-N-formylglycinamide + L-Glutamine + H2O <=> ADP + Orthophosphate + 2-(Formamido)-N1-(5'-phosphoribosyl)acetamidine + L-Glutamate (R04463, EC 6.3.5.3). Catalysed by phosphoribosylformylglycinamidine synthase: Asuc_0422.
5. 2-(Formamido)-N1-(5'-phosphoribosyl)acetamidine => Aminoimidazole ribotide. ATP + 2-(Formamido)-N1-(5'-phosphoribosyl)acetamidine <=> ADP + Orthophosphate + Aminoimidazole ribotide (R04208, EC 6.3.3.1). Catalysed by phosphoribosylformylglycinamidine cyclo-ligase: Asuc_0729.
6. Aminoimidazole ribotide => 5-Carboxyamino-1-(5-phospho-D-ribosyl)imidazole. ATP + Aminoimidazole ribotide + HCO3- <=> ADP + Orthophosphate + 5-Carboxyamino-1-(5-phospho-D-ribosyl)imidazole (R07404, EC 6.3.4.18). Catalysed by 5-(carboxyamino)imidazole ribonucleotide synthase: Asuc_1573.
7. 5-Carboxyamino-1-(5-phospho-D-ribosyl)imidazole <=> 1-(5-Phospho-D-ribosyl)-5-amino-4-imidazolecarboxylate (R07405, EC 5.4.99.18). Catalysed by 5-(carboxyamino)imidazole ribonucleotide mutase: Asuc_1572.
8. 1-(5-Phospho-D-ribosyl)-5-amino-4-imidazolecarboxylate <=> 1-(5'-Phosphoribosyl)-5-amino-4-(N-succinocarboxamide)-imidazole. ATP + 1-(5-Phospho-D-ribosyl)-5-amino-4-imidazolecarboxylate + L-Aspartate <=> ADP + Orthophosphate + 1-(5'-Phosphoribosyl)-5-amino-4-(N-succinocarboxamide)-imidazole (R04591, EC 6.3.2.6). Catalysed by phosphoribosylaminoimidazole-succinocarboxamide synthase: Asuc_0983.
9. 1-(5'-Phosphoribosyl)-5-amino-4-(N-succinocarboxamide)-imidazole <=> 1-(5'-Phosphoribosyl)-5-amino-4-imidazolecarboxamide. 1-(5'-Phosphoribosyl)-5-amino-4-(N-succinocarboxamide)-imidazole <=> Fumarate + 1-(5'-Phosphoribosyl)-5-amino-4-imidazolecarboxamide (R04559, EC 4.3.2.2). Catalysed by adenylosuccinate lyase: Asuc_0027.
10. 1-(5'-Phosphoribosyl)-5-amino-4-imidazolecarboxamide => 1-(5'-Phosphoribosyl)-5-formamido-4-imidazolecarboxamide. 10-Formyltetrahydrofolate + 1-(5'-Phosphoribosyl)-5-amino-4-imidazolecarboxamide <=> Tetrahydrofolate + 1-(5'-Phosphoribosyl)-5-formamido-4-imidazolecarboxamide (R04560, EC 2.1.2.3). Catalysed by phosphoribosylaminoimidazolecarboxamide formyltransferase / IMP cyclohydrolase: Asuc_1147.
11. 1-(5'-Phosphoribosyl)-5-formamido-4-imidazolecarboxamide <=> IMP. IMP + H2O <=> 1-(5'-Phosphoribosyl)-5-formamido-4-imidazolecarboxamide (R01127, EC 3.5.4.10). Catalysed by phosphoribosylaminoimidazolecarboxamide formyltransferase / IMP cyclohydrolase: Asuc_1147.

## Guanine ribonucleotide biosynthesis, IMP => GDP,GTP (module M00050, complete in this genome)
1. IMP => Xanthosine 5'-phosphate. IMP + NAD+ + H2O <=> Xanthosine 5'-phosphate + NADH + H+ (R01130, EC 1.1.1.205). Catalysed by IMP dehydrogenase: Asuc_0893.
2. Xanthosine 5'-phosphate => GMP. ATP + Xanthosine 5'-phosphate + Ammonia <=> AMP + Diphosphate + GMP (R01230, EC 6.3.5.2). Catalysed by GMP synthase (glutamine-hydrolysing): Asuc_0896. Alternatively: ATP + Xanthosine 5'-phosphate + L-Glutamine + H2O <=> AMP + Diphosphate + GMP + L-Glutamate (R01231, EC 6.3.5.2). Catalysed by GMP synthase (glutamine-hydrolysing): Asuc_0896.
3. GMP <=> GDP. ATP + GMP <=> ADP + GDP (R00332, EC 2.7.4.8). Catalysed by guanylate kinase: Asuc_1026.
4. GDP <=> GTP. ATP + GDP <=> ADP + GTP (R00330, EC 2.7.4.6). Catalysed by nucleoside-diphosphate kinase: Asuc_0834.

## Adenine ribonucleotide biosynthesis, IMP => ADP,ATP (module M00049, complete in this genome)
1. IMP => N6-(1,2-Dicarboxyethyl)-AMP. GTP + IMP + L-Aspartate <=> GDP + Orthophosphate + N6-(1,2-Dicarboxyethyl)-AMP (R01135, EC 6.3.4.4). Catalysed by adenylosuccinate synthase: Asuc_1830.
2. N6-(1,2-Dicarboxyethyl)-AMP => AMP. N6-(1,2-Dicarboxyethyl)-AMP <=> Fumarate + AMP (R01083, EC 4.3.2.2). Catalysed by adenylosuccinate lyase: Asuc_0027.
3. AMP <=> ADP. ATP + AMP <=> 2 ADP (R00127, EC 2.7.4.3). Catalysed by adenylate kinase: Asuc_1819.
4. ADP <=> ATP. ATP + NDP <=> ADP + Nucleoside triphosphate (R00331, EC 2.7.4.6). Catalysed by nucleoside-diphosphate kinase: Asuc_0834.

## Deoxyribonucleotide biosynthesis, ADP/GDP/CDP/UDP => dATP/dGTP/dCTP/dUTP (module M00053, complete in this genome)
1. ADP => dADP. dADP + Thioredoxin disulfide + H2O <=> Thioredoxin + ADP (R02017, EC 1.17.4.1). Catalysed by ribonucleoside-diphosphate reductase alpha chain: Asuc_1466; ribonucleoside-diphosphate reductase beta chain: Asuc_1480.
2. dADP <=> dATP. ATP + dADP <=> ADP + dATP (R01137, EC 2.7.4.6). Catalysed by nucleoside-diphosphate kinase: Asuc_0834.
3. New starting compound: GDP => dGDP. dGDP + Thioredoxin disulfide + H2O <=> GDP + Thioredoxin (R02019, EC 1.17.4.1). Catalysed by ribonucleoside-diphosphate reductase alpha chain: Asuc_1466; ribonucleoside-diphosphate reductase beta chain: Asuc_1480.
4. dGDP <=> dGTP. ATP + dGDP <=> ADP + dGTP (R01857, EC 2.7.4.6). Catalysed by nucleoside-diphosphate kinase: Asuc_0834.
5. New starting compound: CDP => dCDP. dCDP + Thioredoxin disulfide + H2O <=> Thioredoxin + CDP (R02024, EC 1.17.4.1). Catalysed by ribonucleoside-diphosphate reductase alpha chain: Asuc_1466; ribonucleoside-diphosphate reductase beta chain: Asuc_1480.
6. dCDP => dCTP. ATP + dCDP <=> ADP + dCTP (R02326, EC 2.7.4.6). Catalysed by nucleoside-diphosphate kinase: Asuc_0834.
7. New starting compound: UDP => dUDP. dUDP + Thioredoxin disulfide + H2O <=> Thioredoxin + UDP (R02018, EC 1.17.4.1). Catalysed by ribonucleoside-diphosphate reductase alpha chain: Asuc_1466; ribonucleoside-diphosphate reductase beta chain: Asuc_1480.
8. dUDP => dUTP. ATP + dUDP <=> ADP + dUTP (R02331, EC 2.7.4.6). Catalysed by nucleoside-diphosphate kinase: Asuc_0834.

## Adenine ribonucleotide degradation, AMP => Urate (module M00958, partly present)
1. AMP => IMP. Reaction R00181. No gene is listed for this step.
2. IMP => Inosine. IMP + H2O <=> Inosine + Orthophosphate (R01126, EC 3.1.3.5). Catalysed by 5'/3'-nucleotidase: Asuc_0562; 5'-nucleotidase / UDP-sugar diphosphatase: Asuc_1925.
3. From the substrate of step 1: AMP => Adenosine. AMP + H2O <=> Adenosine + Orthophosphate (R00183, EC 3.1.3.5). Catalysed by 5'/3'-nucleotidase: Asuc_0562; 5'-nucleotidase / UDP-sugar diphosphatase: Asuc_1925.
4. Adenosine => Inosine. Adenosine + H2O <=> Inosine + Ammonia (R01560, EC 3.5.4.4). Catalysed by purine-nucleoside/S-methyl-5'-thioadenosine phosphorylase / adenosine deaminase: Asuc_0035.
5. Inosine <=> Hypoxanthine. Inosine + Orthophosphate <=> Hypoxanthine + alpha-D-Ribose 1-phosphate (R01863, EC 2.4.2.1). Catalysed by purine-nucleoside phosphorylase: Asuc_0624; purine-nucleoside/S-methyl-5'-thioadenosine phosphorylase / adenosine deaminase: Asuc_0035.
6. Hypoxanthine => Xanthine. Reaction R01768 or R01769. No gene is listed for this step.
7. Xanthine => Urate. Reaction R02103 or R02107. No gene is listed for this step.

## Guanine ribonucleotide degradation, GMP => Urate (module M00959, partly present)
1. GMP => Guanosine. GMP + H2O <=> Guanosine + Orthophosphate (R01227, EC 3.1.3.5). Catalysed by 5'/3'-nucleotidase: Asuc_0562; 5'-nucleotidase / UDP-sugar diphosphatase: Asuc_1925.
2. Guanosine <=> Guanine. Guanosine + Orthophosphate <=> Guanine + alpha-D-Ribose 1-phosphate (R02147, EC 2.4.2.1). Catalysed by purine-nucleoside phosphorylase: Asuc_0624; purine-nucleoside/S-methyl-5'-thioadenosine phosphorylase / adenosine deaminase: Asuc_0035.
3. Guanine => Xanthine. Reaction R01676. No gene is listed for this step.
4. Xanthine => Urate. Reaction R02103 or R02107. No gene is listed for this step.

## Further reactions
* D-Ribose 5-phosphate => 5-Phospho-alpha-D-ribose 1-diphosphate. ATP + D-Ribose 5-phosphate <=> AMP + 5-Phospho-alpha-D-ribose 1-diphosphate (R01049, EC 2.7.6.1). Catalysed by ribose-phosphate pyrophosphokinase: Asuc_1752.
* 1-(5'-Phosphoribosyl)-5-amino-4-imidazolecarboxamide <=> 5-Amino-4-imidazolecarboxyamide. 1-(5'-Phosphoribosyl)-5-amino-4-imidazolecarboxamide + Diphosphate <=> 5-Amino-4-imidazolecarboxyamide + 5-Phospho-alpha-D-ribose 1-diphosphate (R04378, EC 2.4.2.7). Catalysed by adenine phosphoribosyltransferase: Asuc_0970.
* AMP => Adenine. AMP + H2O <=> Adenine + D-Ribose 5-phosphate (R00182, EC 3.2.2.4). Catalysed by pyrimidine/purine-5'-nucleotide nucleosidase: Asuc_1200.
* Hypoxanthine => IMP. IMP + Diphosphate <=> Hypoxanthine + 5-Phospho-alpha-D-ribose 1-diphosphate (R01132, EC 2.4.2.8). Catalysed by hypoxanthine phosphoribosyltransferase: Asuc_0811.
* Adenine <=> Deoxyadenosine. Deoxyadenosine + Orthophosphate <=> Adenine + 2-Deoxy-D-ribose 1-phosphate (R02557, EC 2.4.2.1). Catalysed by purine-nucleoside phosphorylase: Asuc_0624.
* dAMP <=> dADP. ATP + dAMP <=> ADP + dADP (R01547, EC 2.7.4.3). Catalysed by adenylate kinase: Asuc_1819.
* dAMP <=> Deoxyadenosine. dAMP + H2O <=> Deoxyadenosine + Orthophosphate (R02088, EC 3.1.3.5). Catalysed by 5'/3'-nucleotidase: Asuc_0562; 5'-nucleotidase / UDP-sugar diphosphatase: Asuc_1925.
* Deoxyinosine <=> Hypoxanthine. Deoxyinosine + Orthophosphate <=> Hypoxanthine + 2-Deoxy-D-ribose 1-phosphate (R02748, EC 2.4.2.1). Catalysed by purine-nucleoside phosphorylase: Asuc_0624.
* AMP <=> Adenine. AMP + Diphosphate <=> Adenine + 5-Phospho-alpha-D-ribose 1-diphosphate (R00190, EC 2.4.2.7). Catalysed by adenine phosphoribosyltransferase: Asuc_0970.
* Adenosine <=> Adenine. Adenosine + Orthophosphate <=> Adenine + alpha-D-Ribose 1-phosphate (R01561, EC 2.4.2.1). Catalysed by purine-nucleoside phosphorylase: Asuc_0624; purine-nucleoside/S-methyl-5'-thioadenosine phosphorylase / adenosine deaminase: Asuc_0035.
* Xanthine => Xanthosine 5'-phosphate. Xanthosine 5'-phosphate + Diphosphate <=> Xanthine + 5-Phospho-alpha-D-ribose 1-diphosphate (R02142, EC 2.4.2.22, 2.4.2.8). Catalysed by hypoxanthine phosphoribosyltransferase: Asuc_0811; xanthine phosphoribosyltransferase: Asuc_0179.
* Xanthosine 5'-phosphate => Xanthosine. Xanthosine 5'-phosphate + H2O <=> Xanthosine + Orthophosphate (R02719, EC 3.1.3.5). Catalysed by 5'/3'-nucleotidase: Asuc_0562; 5'-nucleotidase / UDP-sugar diphosphatase: Asuc_1925.
* Xanthosine <=> Xanthine. Xanthosine + Orthophosphate <=> Xanthine + alpha-D-Ribose 1-phosphate (R02297, EC 2.4.2.1). Catalysed by purine-nucleoside phosphorylase: Asuc_0624.
* P1,P4-Bis(5'-adenosyl)tetraphosphate => ADP. P1,P4-Bis(5'-adenosyl)tetraphosphate + H2O <=> 2 ADP (R00125, EC 3.6.1.41). Catalysed by bis(5'-nucleosyl)-tetraphosphatase (symmetrical): Asuc_0734.
* ATP => AMP. ATP + H2O <=> AMP + Diphosphate (R00087, EC 3.6.1.9). Catalysed by nucleoside triphosphate diphosphatase: Asuc_0054.
* ATP => 3',5'-Cyclic AMP. ATP <=> 3',5'-Cyclic AMP + Diphosphate (R00089, EC 4.6.1.1). Catalysed by adenylate cyclase, class 1: Asuc_0361.
* 3',5'-Cyclic AMP => AMP. 3',5'-Cyclic AMP + H2O <=> AMP (R00191, EC 3.1.4.53). Catalysed by 3',5'-cyclic-AMP phosphodiesterase: Asuc_0842.
* ATP => dATP. ATP + Formate <=> dATP + CO2 + H2O (R11634, EC 1.1.98.6). Catalysed by ribonucleoside-triphosphate reductase (formate): Asuc_1407.
* Guanine => GMP. GMP + Diphosphate <=> Guanine + 5-Phospho-alpha-D-ribose 1-diphosphate (R01229, EC 2.4.2.22, 2.4.2.8). Catalysed by hypoxanthine phosphoribosyltransferase: Asuc_0811; xanthine phosphoribosyltransferase: Asuc_0179.
* dGTP => dGMP. dGTP + H2O <=> dGMP + Diphosphate (R01855, EC 3.6.1.-). Catalysed by XTP/dITP diphosphohydrolase: Asuc_1872.
* dGMP <=> Deoxyguanosine. dGMP + H2O <=> Deoxyguanosine + Orthophosphate (R01968, EC 3.1.3.5). Catalysed by 5'/3'-nucleotidase: Asuc_0562; 5'-nucleotidase / UDP-sugar diphosphatase: Asuc_1925.
* dGMP <=> dGDP. ATP + dGMP <=> ADP + dGDP (R02090, EC 2.7.4.8). Catalysed by guanylate kinase: Asuc_1026.
* N6-Succino-2-amino-2'-deoxyadenylate => dZMP. N6-Succino-2-amino-2'-deoxyadenylate <=> dZMP + Fumarate (R12851, EC 4.3.2.2). Catalysed by adenylosuccinate lyase: Asuc_0027.
* dZMP => dZDP. dZMP + ATP <=> dZDP + ADP (R12852, EC 2.7.4.8). Catalysed by guanylate kinase: Asuc_1026.
* dZDP => dZTP. dZDP + ATP <=> dZTP + ADP (R12853, EC 2.7.4.6). Catalysed by nucleoside-diphosphate kinase: Asuc_0834.
* Deoxyguanosine <=> Guanine. Deoxyguanosine + Orthophosphate <=> Guanine + 2-Deoxy-D-ribose 1-phosphate (R01969, EC 2.4.2.1). Catalysed by purine-nucleoside phosphorylase: Asuc_0624.
* dGTP => Deoxyguanosine. dGTP + H2O <=> Deoxyguanosine + Triphosphate (R01856, EC 3.1.5.1). Catalysed by dGTPase: Asuc_1615.
* GTP => GMP. GTP + H2O <=> GMP + Diphosphate (R00426, EC 3.6.1.9). Catalysed by nucleoside triphosphate diphosphatase: Asuc_0054.
* GTP => Guanosine 3'-diphosphate 5'-triphosphate. ATP + GTP <=> AMP + Guanosine 3'-diphosphate 5'-triphosphate (R00429, EC 2.7.6.5). Catalysed by GTP pyrophosphokinase: Asuc_0191; GTP diphosphokinase / guanosine-3',5'-bis(diphosphate) 3'-diphosphatase: Asuc_1024.
* Guanosine 3'-diphosphate 5'-triphosphate <=> Guanosine 3',5'-bis(diphosphate). Guanosine 3'-diphosphate 5'-triphosphate + H2O <=> Guanosine 3',5'-bis(diphosphate) + Orthophosphate (R03409, EC 3.6.1.11, 3.6.1.40). Catalysed by exopolyphosphatase / guanosine-5'-triphosphate,3'-diphosphate pyrophosphatase: Asuc_0365.
* Guanosine 3',5'-bis(diphosphate) <=> GDP. Guanosine 3',5'-bis(diphosphate) + H2O <=> GDP + Diphosphate (R00336, EC 3.1.7.2). Catalysed by GTP diphosphokinase / guanosine-3',5'-bis(diphosphate) 3'-diphosphatase: Asuc_1024.
* GTP => 3',5'-Cyclic GMP. GTP <=> 3',5'-Cyclic GMP + Diphosphate (R00434, EC 4.6.1.1). Catalysed by adenylate cyclase, class 1: Asuc_0361.
* GTP => dGTP. GTP + Formate <=> dGTP + CO2 + H2O (R11633, EC 1.1.98.6). Catalysed by ribonucleoside-triphosphate reductase (formate): Asuc_1407.
* IDP <=> ITP. ATP + IDP <=> ADP + ITP (R00722, EC 2.7.4.6). Catalysed by nucleoside-diphosphate kinase: Asuc_0834.
* ITP => IMP. ITP + H2O <=> IMP + Diphosphate (R00720, EC 3.6.1.66). Catalysed by XTP/dITP diphosphohydrolase: Asuc_1872; nucleoside triphosphate diphosphatase: Asuc_0054.
* ADP-ribose => D-Ribose 5-phosphate. ADP-ribose + H2O <=> AMP + D-Ribose 5-phosphate (R01054, EC 3.6.1.13, 3.6.1.-). Catalysed by ADP-ribose diphosphatase: Asuc_0841; ADP compounds hydrolase: Asuc_0224.
* alpha-D-Ribose 1-phosphate <=> D-Ribose 5-phosphate (R01057, EC 5.4.2.7). Catalysed by phosphopentomutase: Asuc_0625.
* XTP => Xanthosine 5'-phosphate. XTP + H2O <=> Xanthosine 5'-phosphate + Diphosphate (R02720, EC 3.6.1.66). Catalysed by XTP/dITP diphosphohydrolase: Asuc_1872.
* dIDP <=> dITP. ATP + dIDP <=> ADP + dITP (R03530, EC 2.7.4.6). Catalysed by nucleoside-diphosphate kinase: Asuc_0834.
* dITP => 2'-Deoxyinosine 5'-phosphate. dITP + H2O <=> 2'-Deoxyinosine 5'-phosphate + Diphosphate (R03531, EC 3.6.1.66). Catalysed by XTP/dITP diphosphohydrolase: Asuc_1872.
* 2',3'-Cyclic AMP => 3'-AMP. 2',3'-Cyclic AMP + H2O <=> 3'-AMP (R03537, EC 3.1.4.16). Catalysed by 2',3'-cyclic-nucleotide 2'-phosphodiesterase / 3'-nucleotidase: Asuc_0125.
* 3'-AMP => Adenosine. 3'-AMP + H2O <=> Adenosine + Orthophosphate (R01562, EC 3.1.3.6). Catalysed by 2',3'-cyclic-nucleotide 2'-phosphodiesterase / 3'-nucleotidase: Asuc_0125; 5'/3'-nucleotidase: Asuc_0562.
* 2',3'-Cyclic GMP => Guanosine 3'-phosphate. 2',3'-Cyclic GMP + H2O <=> Guanosine 3'-phosphate (R05135, EC 3.1.4.16). Catalysed by 2',3'-cyclic-nucleotide 2'-phosphodiesterase / 3'-nucleotidase: Asuc_0125.
* Guanosine 3'-phosphate => Guanosine. Guanosine 3'-phosphate + H2O <=> Guanosine + Orthophosphate (R02148, EC 3.1.3.6). Catalysed by 2',3'-cyclic-nucleotide 2'-phosphodiesterase / 3'-nucleotidase: Asuc_0125; 5'/3'-nucleotidase: Asuc_0562.
* Sulfate => Adenylyl sulfate. ATP + Sulfate <=> Diphosphate + Adenylyl sulfate (R00529, EC 2.7.7.4). Catalysed by sulfate adenylyltransferase subunit 1: Asuc_1688; sulfate adenylyltransferase subunit 2: Asuc_1689.

## Compounds on the reference map, across all species
ATP; ADP; CO2; Ammonia; AMP; GDP; Glycine; DNA; GTP; RNA; Glyoxylate; 3'-Phosphoadenylyl sulfate; Adenosine 3',5'-bisphosphate; Sulfate; L-Glutamine; ITP; Urea; IDP; D-Ribose 5-phosphate; 5-Phospho-alpha-D-ribose 1-diphosphate; IMP; dATP; GMP; Adenine; Carbamoyl phosphate; dADP; Oxalate; Adenosine; Adenylyl sulfate; Guanine; Hypoxanthine; dGTP; HCO3-; Inosine; ADP-ribose; Deoxyguanosine; dAMP; dGDP; dGMP; Urate; Xanthine; Guanosine; Allantoate; Deoxyadenosine; 3',5'-Cyclic AMP; (S)-Ureidoglycolate; alpha-D-Ribose 1-phosphate; Xanthosine 5'-phosphate; XTP; Oxalureate; 3',5'-Cyclic GMP; Guanosine 3',5'-bis(diphosphate); P1,P4-Bis(5'-adenosyl)tetraphosphate; P1,P4-Bis(5'-guanosyl) tetraphosphate; dIDP; dITP; 3'-AMP; Oxamate; Xanthosine; (S)-Ureidoglycine; (R)(-)-Allantoin; (S)-Allantoin; 2',3'-Cyclic AMP; N-Formiminoglycine; 5-Phosphoribosylamine; Aminoimidazole ribotide; Adenosine tetraphosphate; Inosine 5'-tetraphosphate; N6-(1,2-Dicarboxyethyl)-AMP; 5'-Phosphoribosylglycinamide; 5-Amino-4-imidazolecarboxyamide; 5'-Phosphoribosyl-N-formylglycinamide; P1,P4-Bis(5'-xanthosyl) tetraphosphate; Guanosine 3'-diphosphate 5'-triphosphate; 2-(Formamido)-N1-(5'-phosphoribosyl)acetamidine; 1-(5'-Phosphoribosyl)-5-amino-4-imidazolecarboxamide; 1-(5'-Phosphoribosyl)-5-formamido-4-imidazolecarboxamide; 1-(5-Phospho-D-ribosyl)-5-amino-4-imidazolecarboxylate; 1-(5'-Phosphoribosyl)-5-amino-4-(N-succinocarboxamide)-imidazole; 5-Aminoimidazole; Deoxyinosine; Urate-3-ribonucleoside; 5-Ureido-4-imidazole carboxylate; 5-Amino-4-imidazole carboxylate; Acetyl adenylate; Guanosine 3'-phosphate; 2',3'-Cyclic GMP; Imidazolone; 2'-Deoxyinosine 5'-phosphate; P1,P3-Bis(5'-adenosyl) triphosphate; 5'-Benzoylphosphoadenosine; 5'-Butyrylphosphoinosine; 5-Hydroxyisourate; 5-Hydroxy-2-oxo-4-ureido-2,5-dihydro-1H-imidazole-5-carboxylate; 5-Carboxyamino-1-(5-phospho-D-ribosyl)imidazole; N6-Succino-2-amino-2'-deoxyadenylate; dZMP; dZDP; dZTP; 8-Hydroxyadenine; 2,8-Dihydroxyadenine

## Modules complete in this genome
* De novo purine biosynthesis, PRPP + glutamine => IMP (M00048)
* Adenine ribonucleotide biosynthesis, IMP => ADP,ATP (M00049)
* Guanine ribonucleotide biosynthesis, IMP => GDP,GTP (M00050)
* Deoxyribonucleotide biosynthesis, ADP/GDP/CDP/UDP => dATP/dGTP/dCTP/dUTP (M00053)
* PRPP biosynthesis, ribose-5P => PRPP (M00005)

## Related pathways
* Pentose phosphate pathway; Arginine biosynthesis; Alanine, aspartate and glutamate metabolism; Glycine, serine and threonine metabolism; Histidine metabolism; Glyoxylate and dicarboxylate metabolism; Thiamine metabolism; Riboflavin metabolism; Folate biosynthesis
